Protein biosynthesis > organelle machinery > mitochondrial ribosome > large ribosomal subunit proteome > component mtRPL24
Eucalyptus grandis, MapMan bin assignment (PLAZA 5.0)

Identifier: 17.7.1.1.23
Parent bin: Protein biosynthesis > organelle machinery > mitochondrial ribosome > large ribosomal subunit proteome

Genes assigned to this bin (1):
- LOC104426647 (50S ribosomal protein L24)
